Triglyceride catabolism

Organism: Danio rerio
Source: Reactome R-DRE-163560; GO: triglyceride catabolic process (GO:0019433)

Inferred computationally, by protein orthology, from the curated human pathway; names of forms and residue numbers follow that pathway's proteins.

Evidence (PubMed): 12364542, 15337753, 10940339

Part of: Triglyceride metabolism

Steps (the source gives no order; links and order are inferred where one step's product is used by another):

Step 1: PNPLA5 hydrolyzes TAG
Inputs: TAG + H2O
Outputs: DAG + LCFA(-) + H+
Takes place in: cytosol
Enzyme or catalyst: pnpla3, triacylglycerol lipase activity (EC 3.1.1.3)
Where:
  TAG = triglyceride
  DAG = 1,2-diacyl-sn-glycerol
  LCFA(-) = long-chain fatty acid anion
Evidence (PubMed): 17603008
Followed by: step 2

Step 2: FABPs bind LCFAs
Inputs: FABPs + LCFA(-)
Outputs: FABPs:LCFA
Takes place in: cytosol
Enzyme or catalyst: FABPs, lipid carrier activity
Where:
  FABPs = any of fabp1b.1, FABP3, Homologues of FABP4, Homologues of FABP5, FABP6, fabp7a, Homologues of FABP9, Homologues of FABP12
  Homologues of FABP4 = any of fabp4b(2-132), fabp4a(2-132), fabp3(2-132)
  Homologues of FABP5 = any of fabp4b(2-135), fabp4a(2-135), fabp3(2-135)
  Homologues of FABP9 = any of fabp4b(1-132), fabp4a(1-132), fabp3(1-132)
  Homologues of FABP12 = any of fabp4b(1-140), fabp4a(1-140), fabp3(1-140)
  FABPs:LCFA = complex of FABPs, LCFA(-)
Evidence (PubMed): 21504868

Members (7): fabp1b.1, fabp3, fabp4a, fabp4b, fabp6, fabp7a, pnpla3